Organism: Macrococcus epidermidis. Proteins placed by automatic annotation (unreviewed entries).

Sub-pathway: L-isoleucine from 2-oxobutanoate
Step 4 of 4: branched-chain-amino-acid transaminase (EC 2.6.1.42). Genes: BHU61_11595 (A0A327ZN52)
  L-valine + 2-oxoglutarate = 3-methyl-2-oxobutanoate + L-glutamate [RHEA:24813]
  L-leucine + 2-oxoglutarate = 4-methyl-2-oxopentanoate + L-glutamate [RHEA:18321]
  L-isoleucine + 2-oxoglutarate = (S)-3-methyl-2-oxopentanoate + L-glutamate [RHEA:24801]

Pathway: L-isoleucine biosynthesis (amino-acid biosynthesis) in Macrococcus epidermidis.
